L-proline biosynthesis I

Organism: Musa balbisiana
Source: MbalbisianaCyc enzyme list, placed on PMN pathways by enzyme name (computationally predicted pathway/genome database)

Reactions in order:
1. L-glutamate + ATP => γ-L-glutamyl 5-phosphate + ADP (EC 2.7.2.11; GLUTKIN-RXN)
   enzyme: glutamate 5-kinase, encoded by ITC1587_BCHR10_G28441, ITC1587_BCHR8_G21683
2. γ-L-glutamyl 5-phosphate + NADPH + H+ => L-glutamate 5-semialdehyde + phosphate + NADP+ (EC 1.2.1.41; GLUTSEMIALDEHYDROG-RXN)
   enzyme: glutamate-5-semialdehyde dehydrogenase, encoded by ITC1587_BCHR10_G28441, ITC1587_BCHR8_G21683
3. L-glutamate 5-semialdehyde <=> H+ + H2O + (S)-1-pyrroline-5-carboxylate (SPONTPRO-RXN; spontaneous)
4. (S)-1-pyrroline-5-carboxylate + NAD(P)H + 2 H+ => L-proline + NAD(P)+ (EC 1.5.1.2; PYRROLINECARBREDUCT-RXN)
   enzyme: pyrroline-5-carboxylate reductase, encoded by ITC1587_BCHR11_G33837, ITC1587_BCHR11_G33838

Genes (4): ITC1587_BCHR10_G28441, ITC1587_BCHR8_G21683, ITC1587_BCHR11_G33837, ITC1587_BCHR11_G33838

Identifier: PROSYN-PWY
Pathway class: L-proline Biosynthesis
Linked pathways: L-glutamate -> L-glutamate Biosynthesis
Evidence in the reference record: experimental
